Organism: Chenopodium quinoa
Source: MapMan bin assignment (MapMan store resource 546)

Component E1 (8):
aur62003361-ra, aur62011335-ra, aur62016726-ra, aur62029475-ra, aur62038380-ra, aur62040946-ra, aur62044237-ra, aur62044244-ra

Component E2 (2):
aur62012728-ra, aur62021926-ra

Dihydrolipoamide component E3 (2):
aur62002588-ra, aur62030011-ra

MapMan bin: Cellular respiration > tricarboxylic acid cycle > 2-oxoglutarate dehydrogenase complex
Identifier: 2.3.4
Parent bin: Cellular respiration > tricarboxylic acid cycle
Child terms with annotated genes: Cellular respiration > tricarboxylic acid cycle > 2-oxoglutarate dehydrogenase complex > component E1 (8); Cellular respiration > tricarboxylic acid cycle > 2-oxoglutarate dehydrogenase complex > component E2 (2); Cellular respiration > tricarboxylic acid cycle > 2-oxoglutarate dehydrogenase complex > dihydrolipoamide dehydrogenase component E3 (2)
